# Protein modification > phosphorylation > protein serine/threonine phosphatase superfamily > PPP Fe-Zn-dependent phosphatase families

Organism: Spirodela polyrhiza
Source: MapMan bin assignment (PLAZA 5.0)

Protein modification > phosphorylation > protein serine/threonine phosphatase superfamily > PPP Fe-Zn-dependent phosphatase families > PP1-class phosphatase (8):
Spipo0G0091300, Spipo14G0046000, Spipo14G0046100, Spipo17G0043300, Spipo1G0023000, Spipo23G0011200, Spipo26G0007800, Spipo2G0042700

Protein modification > phosphorylation > protein serine/threonine phosphatase superfamily > PPP Fe-Zn-dependent phosphatase families > PP2A-class  phosphatase complexes (16):
- Spipo9G0010500
- Spipo13G0039900
- Spipo8G0069000
- Spipo7G0066000
- Spipo16G0050400
- Spipo3G0040200
- Spipo14G0014300
- Spipo20G0004000
- Spipo2G0062700
- Spipo24G0017100
- Spipo14G0005300
- Spipo21G0009100
- Spipo20G0022000
- Spipo18G0021700
- Spipo8G0038400
- Spipo3G0088400

Protein modification > phosphorylation > protein serine/threonine phosphatase superfamily > PPP Fe-Zn-dependent phosphatase families > PP4-class phosphatase complex (3):
Spipo12G0029600 Spipo31G0013400 Spipo3G0039100

Protein modification > phosphorylation > protein serine/threonine phosphatase superfamily > PPP Fe-Zn-dependent phosphatase families > PP5-class phosphatase (1):
- Spipo8G0052000

Protein modification > phosphorylation > protein serine/threonine phosphatase superfamily > PPP Fe-Zn-dependent phosphatase families > PP6-class phosphatase (2):
Spipo1G0041700, Spipo16G0033300

Protein modification > phosphorylation > protein serine/threonine phosphatase superfamily > PPP Fe-Zn-dependent phosphatase families > PP7-class phosphatase (1):
- Spipo5G0013900

Protein modification > phosphorylation > protein serine/threonine phosphatase superfamily > PPP Fe-Zn-dependent phosphatase families > PPKL-class phosphatase (BSU/BSL) (3):
- Spipo3G0087900
- Spipo24G0032300
- Spipo6G0007500

Protein modification > phosphorylation > protein serine/threonine phosphatase superfamily > PPP Fe-Zn-dependent phosphatase families > Shewanella-like phosphatase (SLP) (2):
- Spipo7G0039100
- Spipo23G0041300

Identifier: 18.4.25.1
Parent bin: Protein modification > phosphorylation > protein serine/threonine phosphatase superfamily
Child terms with annotated genes: Protein modification > phosphorylation > protein serine/threonine phosphatase superfamily > PPP Fe-Zn-dependent phosphatase families > PP1-class phosphatase (8); Protein modification > phosphorylation > protein serine/threonine phosphatase superfamily > PPP Fe-Zn-dependent phosphatase families > PP2A-class  phosphatase complexes (16); Protein modification > phosphorylation > protein serine/threonine phosphatase superfamily > PPP Fe-Zn-dependent phosphatase families > PP4-class phosphatase complex (3); Protein modification > phosphorylation > protein serine/threonine phosphatase superfamily > PPP Fe-Zn-dependent phosphatase families > PP5-class phosphatase (1); Protein modification > phosphorylation > protein serine/threonine phosphatase superfamily > PPP Fe-Zn-dependent phosphatase families > PP6-class phosphatase (2); Protein modification > phosphorylation > protein serine/threonine phosphatase superfamily > PPP Fe-Zn-dependent phosphatase families > PP7-class phosphatase (1); Protein modification > phosphorylation > protein serine/threonine phosphatase superfamily > PPP Fe-Zn-dependent phosphatase families > PPKL-class phosphatase (BSU/BSL) (3); Protein modification > phosphorylation > protein serine/threonine phosphatase superfamily > PPP Fe-Zn-dependent phosphatase families > Shewanella-like phosphatase (SLP) (2)
